Protoporphyrin-IX biosynthesis in Affinibrenneria salicis

Class: Porphyrin-containing compound metabolism. Proteins placed by automatic annotation (unreviewed entries).

Sub-pathway: 5-aminolevulinate from L-glutamyl-tRNA(Glu)
Step 1 of 2: glutamyl-tRNA reductase (EC 1.2.1.70). Genes: hemA (FJU30_06390, A0A5J5G4C8)
  (S)-4-amino-5-oxopentanoate + tRNA(Glu) + NADP(+) = L-glutamyl-tRNA(Glu) + NADPH + H(+) [RHEA:12344]
Step 2 of 2: glutamate-1-semialdehyde 2,1-aminomutase (EC 5.4.3.8). Genes: hemL (FJU30_24245, A0A5J5FQV3)
  (S)-4-amino-5-oxopentanoate = 5-aminolevulinate [RHEA:14265]

Sub-pathway: coproporphyrinogen-III from 5-aminolevulinate
Step 1 of 4: porphobilinogen synthase (EC 4.2.1.24). Genes: hemB (FJU30_18680, A0A5J5FUE3)
  2 5-aminolevulinate = porphobilinogen + 2 H2O + H(+) [RHEA:24064]
Step 2 of 4: hydroxymethylbilane synthase (EC 2.5.1.61). Genes: hemC (FJU30_21850, A0A5J5FST4)
  4 porphobilinogen + H2O = hydroxymethylbilane + 4 NH4(+) [RHEA:13185]
Step 3 of 4: uroporphyrinogen-III synthase (EC 4.2.1.75). Genes: hemD (FJU30_21855, A0A5J5FTH6)
  hydroxymethylbilane = uroporphyrinogen III + H2O [RHEA:18965]
Step 4 of 4: uroporphyrinogen decarboxylase (EC 4.1.1.37). Genes: hemE (FJU30_25405, A0A5J5FQ81)
  uroporphyrinogen III + 4 H(+) = coproporphyrinogen III + 4 CO2 [RHEA:19865]

Sub-pathway: protoporphyrinogen-IX from coproporphyrinogen-III (AdoMet route)
Step 1 of 1: coproporphyrinogen dehydrogenase (EC 1.3.98.3). Genes: hemN (FJU30_19525, A0A5J5FW31)
  coproporphyrinogen III + 2 S-adenosyl-L-methionine = protoporphyrinogen IX + 2 5'-deoxyadenosine + 2 L-methionine + 2 CO2 [RHEA:15425]

Sub-pathway: protoporphyrinogen-IX from coproporphyrinogen-III (O2 route)
Step 1 of 1: coproporphyrinogen oxidase (EC 1.3.3.3). Genes: hemF (FJU30_00560, A0A5J5G7M0)
  coproporphyrinogen III + O2 + 2 H(+) = protoporphyrinogen IX + 2 CO2 + 2 H2O [RHEA:18257]

Sub-pathway: protoporphyrin-IX from protoporphyrinogen-IX
Step 1 of 1: protoporphyrinogen IX dehydrogenase (quinone) (EC 1.3.5.3). Genes: hemG (FJU30_18635, A0A5J5FV33)
  protoporphyrinogen IX + 3 a quinone = protoporphyrin IX + 3 a quinol [RHEA:65032]
  protoporphyrinogen IX + 3 a menaquinone = protoporphyrin IX + 3 a menaquinol [RHEA:27409]
  protoporphyrinogen IX + 3 a ubiquinone = protoporphyrin IX + 3 a ubiquinol [RHEA:63936]
